Methionine and cysteine metabolism in Collinsella aerofaciens ERR1022416
Subsystem of AGORA2 Collinsella aerofaciens ERR1022416, a genome-scale metabolic model of Collinsella aerofaciens ERR1022416, version 2.01. It holds 12 reactions and 12 genes.

1. S-adenosylhomocysteine nucleosidase reversible (AHCYSNS_r), EC 3.2.2.9
   S-Adenosyl-L-homocysteine + H2O ⇌ Adenine + S-Ribosyl-L-homocysteine  (cytosol)
   Genes: ERR1022416.contigs.RAST.CDS.950 and ERR1022416.contigs.RAST.CDS.950
   MetaNetX MNXR579

2. S-ribosylhomocysteine cleavage enzyme (RHCCE), EC 4.4.1.21
   S-Ribosyl-L-homocysteine → 4,5-dihydroxy-2,3-pentanedione + L-homocysteine  (cytosol)
   Genes: ERR1022416.contigs.RAST.CDS.1390
   MetaNetX MNXR4623

3. O-Acetyl-L-homoserine acetate-lyase (AHSERL3), EC 2.5.1.49
   O-Acetyl-L-homoserine + Reduced thioredoxin + thiosulfate(2-) ⇌ Acetate + H+ + L-homocysteine + Sulfite + Oxidized thioredoxin  (cytosol)
   Genes: ERR1022416.contigs.RAST.CDS.694 or ERR1022416.contigs.RAST.CDS.1334
   MetaNetX MNXR93985

4. cysteine synthase (Thiosulfate) (CYSS3r), EC 2.5.1.47
   O-Acetyl-L-serine + Reduced thioredoxin + thiosulfate(2-) ⇌ Acetate + L-cysteine + H+ + Sulfite + Oxidized thioredoxin  (cytosol)
   Genes: ERR1022416.contigs.RAST.CDS.1093
   MetaNetX MNXR82091

5. 5-MethyltetrahydrofolateL-homocysteine S-methyltransferase (METSr), EC 2.1.1.13
   5-Methyltetrahydrofolate + L-homocysteine ⇌ H+ + L-methionine + 5,6,7,8-Tetrahydrofolate  (cytosol)
   Genes: (ERR1022416.contigs.RAST.CDS.1304 or ERR1022416.contigs.RAST.CDS.735) or ERR1022416.contigs.RAST.CDS.736
   MetaNetX MNXR3495

6. Methionine Adenosyltransferase (METAT), EC 2.5.1.6
   ATP + H2O + L-methionine → S-Adenosyl-L-methionine + phosphate + Diphosphate  (cytosol)
   Genes: ERR1022416.contigs.RAST.CDS.1487
   Rhea 21083; KEGG R00177; MetaNetX MNXR101407

7. O-acetylhomoserine (thiol)-lyase (AHSERL2), EC 2.5.1.49
   O-Acetyl-L-homoserine + Hydrogen sulfide → Acetate + H+ + L-homocysteine  (cytosol)
   Genes: ERR1022416.contigs.RAST.CDS.694 or ERR1022416.contigs.RAST.CDS.1334
   MetaNetX MNXR30666

8. homoserine O-succinyltransferase (HSST), EC 2.3.1.46
   L-homoserine + Succinyl-CoA → CoA + O-Succinyl-L-homoserine  (cytosol)
   Genes: ERR1022416.contigs.RAST.CDS.1122
   MetaNetX MNXR3051

9. O-succinylhomoserine lyase (H2S), irreversible (SHSL2), EC 4.2.99.9
   Hydrogen sulfide + O-Succinyl-L-homoserine → H+ + L-homocysteine + Succinate  (cytosol)
   Genes: ERR1022416.contigs.RAST.CDS.694 or ERR1022416.contigs.RAST.CDS.1334
   MetaNetX MNXR32404

10. Serine acetyltransferase (EC 2.3.1.30) (SERATi)
   Acetyl-CoA + L-serine → O-Acetyl-L-serine + CoA  (cytosol)
   Genes: ERR1022416.contigs.RAST.CDS.389
   MetaNetX MNXR4808

11. cysteine synthase (CYSS), EC 2.5.1.47
   O-Acetyl-L-serine + Hydrogen sulfide → Acetate + L-cysteine + H+  (cytosol)
   Genes: ERR1022416.contigs.RAST.CDS.1093
   MetaNetX MNXR30965

12. L-Serine Ammonia-Lyase Ec:4.3.1.17 (r0060)
   L-serine → Ammonium + Pyruvate  (cytosol)
   Genes: ERR1022416.contigs.RAST.CDS.1488 and unknown gene
   MetaNetX MNXR84190

Genes: ERR1022416.contigs.RAST.CDS.950, ERR1022416.contigs.RAST.CDS.694, ERR1022416.contigs.RAST.CDS.1334, ERR1022416.contigs.RAST.CDS.1093, ERR1022416.contigs.RAST.CDS.1122, ERR1022416.contigs.RAST.CDS.1487, ERR1022416.contigs.RAST.CDS.1304, ERR1022416.contigs.RAST.CDS.735, ERR1022416.contigs.RAST.CDS.736, ERR1022416.contigs.RAST.CDS.1390, ERR1022416.contigs.RAST.CDS.389, ERR1022416.contigs.RAST.CDS.1488